Proline biosynthesis in Bacillus licheniformis DSM 13 ATCC 14580

Genome GCF_000008425.1 (Bacilli); 3 of 4 orthologous groups present.

- ProB, Glutamate 5-kinase (COG0263; EC 2.7.2.11): BLI_RS07015 (WP_003180987.1, 365 aa), BLI_RS10635 (WP_003182466.1, 373 aa)
- ProA, Gamma-glutamyl phosphate reductase (COG0014; EC 1.2.1.41): BLI_RS07020 (WP_003180990.1, 415 aa), BLI_RS10630 (WP_003182464.1, 423 aa)
- ProC, Pyrroline-5-carboxylate reductase (COG0345; EC 1.5.1.2): BLI_RS06910 (WP_011197828.1, 270 aa), BLI_RS10640 (WP_011201664.1, 283 aa), BLI_RS12625 (WP_003183264.1, 273 aa), BLI_RS13630 (WP_011198131.1, 273 aa)
Not found in this genome: OCDMu (COG2423)
